One subsystem of EMBL GEMs Photobacterium swingsii CAIM 1393, a genome-scale metabolic model of Photobacterium swingsii CAIM 1393: 14 reactions and 14 genes.
The model file names no subsystems; reactions are grouped by the subsystem or pathway that their identifiers have in BiGG, VMH, KEGG or MetaCyc, so a group may be only a fragment of its pathway.

1. Homoserine O-succinyltransferase, EC 2.3.1.46
   L-Homoserine + Succinyl-CoA => Coenzyme A + O-Succinyl-L-homoserine  (cytosol)
   Genes: metA [WP_048899178_1]

2. O-succinylhomoserine lyase (L-cysteine), EC 2.5.1.48
   L-Cysteine + O-Succinyl-L-homoserine => L-Cystathionine + H+ + Succinate  (cytosol)
   Genes: OCU77_RS01060 [WP_048898871_1]

3. Cystathionine b-lyase, EC 4.4.1.8
   L-Cystathionine + H2O => L-Homocysteine + Ammonium + Pyruvate  (cytosol)
   Genes: OCU77_RS05385 [WP_048898744_1] or OCU77_RS24275 [WP_048899315_1]

4. Methionine synthase, EC 2.1.1.13
   5-Methyltetrahydrofolate + L-Homocysteine => H+ + L-Methionine + 5,6,7,8-Tetrahydrofolate  (cytosol)
   Genes: metH [WP_048899180_1] or metE [WP_048899528_1]

5. Methionine adenosyltransferase, EC 2.5.1.6
   ATP + H2O + L-Methionine => S-Adenosyl-L-methionine + Phosphate + Diphosphate  (cytosol)
   Genes: metK [WP_048901020_1]

6. Cytosine 5 methyltransferase, EC 2.1.1.37
   S-Adenosyl-L-methionine + Cytosine <=> S-Adenosyl-L-homocysteine + H+ + 5-Methylcytosine  (cytosol)

7. S-adenosylhomocysteine nucleosidase, EC 3.2.2.9
   S-Adenosyl-L-homocysteine + H2O => Adenine + S-Ribosyl-L-homocysteine  (cytosol)
   Genes: WP_048900343.1

8. S-ribosylhomocysteine cleavage enzyme, EC 4.4.1.21
   S-Ribosyl-L-homocysteine => 4,5-dihydroxy-2,3-pentanedione + L-Homocysteine  (cytosol)
   Genes: luxS [WP_048900831_1]

9. 4,5-dihydroxy-2,3-pentanedione cyclization (spontaneous)
   4,5-dihydroxy-2,3-pentanedione => H2O + 4-hydroxy-5-methyl-3(2H)-furanone  (cytosol)
   Genes: none (spontaneous)

10. METS, EC 2.1.1.13
   5-Methyltetrahydrofolate + L-Homocysteine => L-Methionine + 5,6,7,8-Tetrahydrofolate  (cytosol)
   Genes: metH [WP_048899180_1] or metE [WP_048899528_1]

11. Methionine oxidation (spontaneous)
   Hydrogen peroxide + L-Methionine => H2O + L-Methionine Sulfoxide  (cytosol)
   Genes: none (spontaneous)

12. L-methionine-S-oxide reductase, EC 1.8.4.14
   L-Methionine Sulfoxide + Reduced thioredoxin => H2O + L-Methionine + Oxidized thioredoxin  (cytosol)
   Genes: (OCU77_RS18620 [WP_048897823_1] and trxC [WP_048900186_1]) or (OCU77_RS18620 [WP_048897823_1] and trxA [WP_048900490_1]) or (msrA [WP_048899416_1] and trxC [WP_048900186_1]) or (msrA [WP_048899416_1] and trxA [WP_048900490_1])

13. Methionine oxidation 2 (spontaneous)
   Hydrogen peroxide + L-Methionine => H2O + L-methionine-R-sulfoxide  (cytosol)
   Genes: none (spontaneous)

14. L-methionine-R-sulfoxide reductase, EC 1.8.4.14
   L-methionine-R-sulfoxide + Reduced thioredoxin => H2O + L-Methionine + Oxidized thioredoxin  (cytosol)
   Genes: (msrB [WP_048899134_1] and trxC [WP_048900186_1]) or (msrB [WP_048899134_1] and trxA [WP_048900490_1])

Subsystem: Methionine Metabolism